Acetyl-CoA biosynthesis in Teratosphaeria nubilosa

Class: Metabolic intermediate biosynthesis. Proteins placed by automatic annotation (unreviewed entries).

Sub-pathway: acetyl-CoA from acetate
Step 1 of 2: acetate kinase (EC 2.7.2.1). Genes: EJ03DRAFT_329391 (A0A6G1L3U1)
  acetate + ATP = acetyl phosphate + ADP [RHEA:11352]
